Organism: Escherichia coli O157:H7. Proteins placed by automatic annotation (unreviewed entries).

Sub-pathway: formate from pyruvate
Step 1 of 1: formate C-acetyltransferase (EC 2.3.1.54). Genes: tdcE_2 (ECs_3994, Q8XAF2), tdcE (ECs_0986, Q8XEB4)
  formate + acetyl-CoA = pyruvate + CoA [RHEA:11844]

Pathway: pyruvate fermentation (fermentation) in Escherichia coli O157:H7.
